Glycolysis in Bacillus cereus ATCC 14579

Genome GCF_000007825.1 (Bacilli); 11 of 18 orthologous groups present.

- Pgi, Glucose-6-phosphate isomerase (COG0166; EC 5.3.1.9): BC_RS24440 (WP_000103654.1, 450 aa)
- OxdD, Oxalate decarboxylase/archaeal phosphoglucose isomerase (COG2140; EC 5.3.1.9): BC_RS05170 (WP_000747527.1, 398 aa)
- PfkA, 6-phosphofructokinase, ATP- or PPi-dependent (COG0205; EC 2.7.1.11;EC 2.7.1.90): BC_RS22960 (WP_000821167.1, 319 aa)
- RbsK, 6-phosphofructokinase, ribokinase family (COG0524; EC 2.7.1.11): BC_RS03310 (WP_001132865.1, 298 aa), BC_RS03895 (WP_001246640.1, 313 aa), BC_RS24170 (WP_001227516.1, 338 aa)
- Fba, Fructose bisphosphate aldolase, class II (COG0191; EC 4.1.2.13): BC_RS26610 (WP_001131855.1, 285 aa)
- FbaB, Fructose bisphosphate aldolase, class IA (COG1830; EC 4.1.2.13): BC_RS14855 (WP_000219772.1, 260 aa)
- GapA, Glyceraldehyde-3-phosphate dehydrogenase (COG0057; EC 1.2.1.12): BC_RS22880 (WP_000198982.1, 342 aa)
- GpmA, Phosphoglycerate mutase, BPG-dependent (COG0588; EC 5.4.2.11): BC_RS12180 (WP_000594152.1, 245 aa)
- GpmI, Phosphoglycerate mutase, BPG-independent (COG0696; EC 5.4.2.12): BC_RS25615 (WP_001231152.1, 509 aa)
- Eno, Enolase (COG0148; EC 4.2.1.11): BC_RS25610 (WP_000103955.1, 431 aa)
- PykF, Pyruvate kinase (COG0469; EC 2.7.1.40): BC_RS16595 (WP_000151079.1, 352 aa), BC_RS22955 (WP_001232673.1, 585 aa)
Not found in this genome: Glk (COG0837), Hxk (COG5026), Pfk2 (COG4809), Fba1 (COG3588), TpiA (COG0149), Pgk (COG0126), ApgM (COG3635)
